One subsystem of 110505.10 (emmamglass/ProbioticsAndWomensHealth), a genome-scale metabolic model of Mycobacterium heckeshornense: 7 reactions and 10 genes.
The model file names no subsystems; reactions are grouped by the subsystem or pathway that their identifiers have in BiGG, VMH, KEGG or MetaCyc, so a group may be only a fragment of its pathway.
The model names genes by KEGG entries, such as mxe:MYXE_37330. These are probably homologs, not this organism's own genes.

1. Biotin:CoA ligase (AMP-forming), EC 6.2.1.11, 6.3.4.10, 6.3.4.11
   BIOT + ATP → Biotinyl-5-AMP + PPi  (cytosol)
   Genes: mxe:MYXE_37330 or hdl:HALDL1_12595

2. Biotinyl-5'-AMP:apo-[carboxylase] ligase (AMP-forming), EC 6.3.4.10, 6.3.4.11, 6.3.4.15
   Apo-[carboxylase] + Biotinyl-5-AMP ⇌ Holo-[carboxylase] + AMP + 2 H+  (cytosol)
   Genes: mxe:MYXE_37330 or hdl:HALDL1_12595

3. 6-Carboxyhexanoyl-Coa:L-Alanine C-Carboxyhexanoyltransferase (Decarboxylating), EC 2.3.1.47
   Pimeloyl-CoA + L-Alanine + H+ ⇌ 8-Amino-7-oxononanoate + CoA + CO2  (cytosol)
   Genes: mxe:MYXE_27870

4. 7,8-diaminonanoate transaminase, EC 2.6.1.62
   S-Adenosyl-L-methionine + 8-Amino-7-oxononanoate ⇌ S-Adenosyl-4-methylthio-2-oxobutanoate + 7-8-Diaminononanoate  (cytosol)
   Genes: mxe:MYXE_27880

5. 7,8-Diaminononanoate:carbon-dioxide cyclo-ligase, EC 6.3.3.3
   7-8-Diaminononanoate + ATP + CO2 → Dethiobiotin + ADP + Phosphate + 3 H+  (cytosol)
   Genes: mnv:MNVI_38390 or sgl:SG1466

6. S-Adenosyl-L-Methionine:Malonyl-Coa O-Methyltransferase, EC 2.1.1.197
   S-Adenosyl-L-methionine + Malonyl-CoA ⇌ Malonyl-CoA methyl ester + S-Adenosyl-homocysteine  (cytosol)
   Genes: ato:CIW82_12305 or saga:M5M_09970 or hel:HELO_2167

7. Pimelyl-[Acyl-Carrier Protein] Methyl Ester Hydrolase, EC 3.1.1.85
   O-[S-(6-methoxycarbonylhexanoyl)pantetheine-4'-phosphoryl]-L-serine(1-) residue + H2O ⇌ 7-Hydroxy-7-oxoheptanoyl-[acyl-carrier protein] + Methanol  (cytosol)
   Genes: gme:Gmet_0843

Genes: mxe:MYXE_37330, hdl:HALDL1_12595, mxe:MYXE_27870, mnv:MNVI_38390, sgl:SG1466, ato:CIW82_12305, saga:M5M_09970, hel:HELO_2167, gme:Gmet_0843, mxe:MYXE_27880

Subsystem: Biotin metabolism